One subsystem of Gut microbiome atlas model msp_0922, a genome-scale metabolic model of unclassified Ruminococcaceae (metagenomic species pangenome msp_0922): 10 reactions.
The model file names no subsystems; reactions are grouped by the subsystem or pathway that their identifiers have in BiGG, VMH, KEGG or MetaCyc, so a group may be only a fragment of its pathway.

- NADH + 2-Oxoglutarate + L-Lysine + H+ -> H2O + NAD + Saccharopine in the cytosol. N6-(L-1,3-Dicarboxypropyl)-L-lysine:NAD+ oxidoreductase (EC 1.5.1.7), no gene assigned.
- H2O + N-acetyl-LL-2,6-diaminopimelate -> Acetate + LL-2,6-Diaminopimelate in the cytosol. N6-Acetyl-LL-2,6-diaminoheptanedioate amidohydrolase (EC 3.5.1.47), no gene assigned.
- LL-2,6-Diaminopimelate <-> meso-2,6-Diaminopimelate in the cytosol. LL-2,6-Diaminoheptanedioate 2-epimerase (EC 5.1.1.7), no gene assigned.
- ATP + meso-2,6-Diaminopimelate + UDP-N-acetylmuramoyl-L-alanyl-D-glutamate -> ADP + Phosphate + H+ + UDP-N-acetylmuramoyl-L-alanyl-D-gamma-glutamyl-meso-2-6-diaminopimelate in the cytosol. UDP-N-acetylmuramoyl-L-alanyl-D-glutamate:meso-2,6- (EC 6.3.2.13), no gene assigned.
- ATP + Ala-Ala + UDP-N-acetylmuramoyl-L-alanyl-D-gamma-glutamyl-meso-2-6-diaminopimelate -> ADP + Phosphate + H+ + UDP-N-acetylmuramoyl-L-alanyl-D-glutamyl-6-carboxy-L-lysyl-D-alanyl- D-alanine in the cytosol. UDP-N-acetylmuramoyl-L-alanyl-D-glutamyl-meso-2,6- (EC 6.3.2.10, 6.3.2.15), no gene assigned.
- 2-Oxoglutarate + LL-2,6-Diaminopimelate -> H2O + L-Glutamate + H+ + tetrahydrodipicolinate in the cytosol. LL-2,6-diaminoheptanedioate:2-oxoglutarate aminotransferase (EC 2.6.1.83), no gene assigned.
- 2-Oxoglutarate + N-acetyl-LL-2,6-diaminopimelate <-> L-Glutamate + L-2-Acetamido-6-oxopimelate in the cytosol. Acetyl-L,L-diaminopimelate aminotransferase (EC 2.6.1.-), no gene assigned.
- 2-Oxoglutarate + N-Succinyl-L-2,6-diaminopimelate <-> L-Glutamate + N-Succinyl-L-2-amino-6-oxopimelate in the cytosol. N-Succinyl-L-2,6-diaminoheptanedioate:2-ocoglytarate (EC 2.6.1.17), no gene assigned.
- H2O + Acetyl-CoA + tetrahydrodipicolinate <-> CoA + L-2-Acetamido-6-oxopimelate in the cytosol. Acetyl-CoA:L-2,3,4,5-tetrahydrodipicolinate N2-acetyltransferase (EC 2.3.1.89), no gene assigned.
- NADP + tetrahydrodipicolinate <-> NADPH + H+ + Dihydrodipicolinate in the cytosol. 2,3,4,5-Tetrahydrodipicolinate:NADP+ oxidoreductase (EC 1.3.1.26), no gene assigned.

Subsystem: Lysine biosynthesis